Chromatin organisation > post-translational histone modification > histone lysine methylation > JmjC group histone demethylase activities > histone demethylase (PKDM11)
Panicum hallii, MapMan bin assignment (PLAZA 5.0)

Identifier: 12.3.3.8.7
Parent bin: Chromatin organisation > post-translational histone modification > histone lysine methylation > JmjC group histone demethylase activities

Genes assigned to this bin (1):
- Pahal.5G289400
